Carbohydrate-active enzymes of one genome, by CAZy family (locus or protein name [GenBank protein]).
Glycoside Hydrolases (GH) in 3 proteins; GlycosylTransferases (GT) in 27 proteins; Carbohydrate Esterases (CE) in 1 proteins; Carbohydrate-Binding Modules (CBM) in 1 proteins

GH23 (1): HPB8_847 (SlT) [CBI66404.1]
GH23+CBM50 (1): HPB8_1645 (DniR) [CBI67202.1]
GH33 (1): HPB8_776 [CBI66333.1]
GT2 (1): HPB8_1463 [CBI67020.1]
GT4 (1): HPB8_471 (CapJ) [CBI66028.1]
GT8 (5): HPB8_399 [CBI65956.1]; HPB8_1406 [CBI66963.1]; HPB8_1573 (RfaJ) [CBI67130.1]; HPB8_1358 (short fragment) [CBI66915.1]; HPB8_1359 (fragment) [CBI66916.1]
GT9 (4): HPB8_197 [CBI65754.1]; HPB8_300 (RfaF) [CBI65857.1]; HPB8_1283 (RfaC) [CBI66840.1]; HPB8_1103 [CBI66660.1]
GT10 (3): HPB8_427 (fragment) [CBI65984.1]; HPB8_428 (fragment) [CBI65985.1]; HPB8_853 (fragment) [CBI66410.1]
GT11 (1): HPB8_1472 [CBI67029.1]
GT19 (1): HPB8_1076 (LpxB) [CBI66633.1]
GT25 (4): HPB8_1035 (Lex2b3) [CBI66592.1]; HPB8_817 [CBI66374.1]; HPB8_818 [CBI66375.1]; HPB8_1013 (Lex2b1) [CBI66570.1]
GT28 (1): HPB8_345 (MurG) [CBI65902.1]
GT30 (1): HPB8_588 (KdtA) [CBI66145.1]
GT51 (1): HPB8_795 (PbpA) [CBI66352.1]
GT119 (2): HPB8_950 (Mreb1) [CBI66507.1]; HPB8_1659 (FtsW) [CBI67216.1]
GT121 (1): HPB8_1157 [CBI66714.1]
GTnc (1): HPB8_1237 [CBI66794.1]
CE11 (1): HPB8_1171 (LpxC) [CBI66728.1]

This is Helicobacter pylori B8.